Organism: Erigeron canadensis
Source: MapMan bin assignment (PLAZA 5.0)

Genes assigned to this bin (1):
- ECA248G2587

MapMan bin: Cellular respiration > oxidative phosphorylation > NADH dehydrogenase complex > non-core modules > alpha subcomplex > component NDUFA6
Identifier: 2.4.1.4.1.5
Parent bin: Cellular respiration > oxidative phosphorylation > NADH dehydrogenase complex > non-core modules > alpha subcomplex
